One subsystem of Oscillatoria_sp__PCC_6506__Oscillatoria_sp__PCC_9029_net_KBase_model (jackmeersman/ComputationalBiologyResearch), a genome-scale metabolic model of Kamptonema sp. PCC 6506: 7 reactions and 13 genes.
The model file names no subsystems; reactions are grouped by the subsystem or pathway that their identifiers have in BiGG, VMH, KEGG or MetaCyc, so a group may be only a fragment of its pathway.

reaction | equation | compartment | EC | gene rule | PMID
ATP:D-tagatose-6-phosphate 1-phosphotransferase | ATP + D-Tagatose 6-phosphate ⇌ ADP + H+ + D-Tagatose 1,6-biphosphate | cytosol_0 | 2.7.1.11, 2.7.1.144, 2.7.1.56 | ((kb|g.595.peg.2442)) or ((kb|g.595.peg.358)) | -
UDPglucose 4-epimerase | UDP-glucose ⇌ UDP-galactose | cytosol_0 | 5.1.3.2 | kb|g.595.peg.50 or kb|g.595.peg.481 or kb|g.595.peg.4291 or kb|g.595.peg.601 | -
UDP-D-galactopyranose furanomutase | UDP-galactose ⇌ UDP-D-galacto-1,4-furanose | cytosol_0 | 5.4.99.9 | kb|g.595.peg.285 or kb|g.595.peg.916 | -
UTP alpha D galactose 1 phosphate uridylyltransferase | UTP + D-Galactose 1-phosphate ⇌ PPi + UDP-galactose | cytosol_0 | 2.7.7.10 | kb|g.595.peg.2092 or kb|g.595.peg.0 | -
sucrose glucohydrolase | H2O + Sucrose → D-Glucose + D-Fructose | cytosol_0 | 3.2.1.10, 3.2.1.20, 3.2.1.48 | kb|g.595.peg.6102 or kb|g.595.peg.259 | -
2 dehydro 3 deoxy D galactonate 6 phosphate D glyceraldehyde 3 phosphate lyase pyruvate forming | 2-Dehydro-3-deoxy-D-galactonate 6-phosphate ⇌ Pyruvate + Glyceraldehyde3-phosphate | cytosol_0 | 4.1.2.21, 4.1.2.55 | kb|g.595.peg.6100 | -
ATP:D-galactose 1-phosphotransferase | ATP + Galactose ⇌ ADP + H+ + D-Galactose 1-phosphate | cytosol_0 | 2.7.1.6 | kb|g.595.peg.358 | -

Subsystem: Galactose metabolism